A KEGG organism pathway
Organism: Staphylococcus simulans (Prokaryotes > Bacteria > Bacilli > Staphylococcus)
The steps and any description are KEGG's general ones. This genome's genes are matched to them by orthology.

[Reaction sequence 1 (genes listed for only part of it)]
1. L-Glutamate => 4-Aminobutanoate. Reaction R00261. No gene is listed for this step.
2. 4-Aminobutanoate <=> Succinate semialdehyde. 4-Aminobutanoate + 2-Oxoglutarate <=> Succinate semialdehyde + L-Glutamate (R01648, EC 2.6.1.19). Catalysed by 4-aminobutyrate aminotransferase / (S)-3-amino-2-methylpropionate transaminase / 5-aminovalerate transaminase: AL483_10635.
3. Succinate semialdehyde => Succinate. Succinate semialdehyde + NAD+ + H2O <=> Succinate + NADH + H+ (R00713, EC 1.2.1.16). Catalysed by succinate-semialdehyde dehydrogenase / glutarate-semialdehyde dehydrogenase: AL483_10625. Alternatively: Succinate semialdehyde + NADP+ + H2O <=> Succinate + NADPH + H+ (R00714, EC 1.2.1.16, 1.2.1.79). Catalysed by succinate-semialdehyde dehydrogenase / glutarate-semialdehyde dehydrogenase: AL483_10625.

[Reaction sequence 2 (genes listed for only part of it)]
1. Acetyl-CoA <=> Acetoacetyl-CoA. 2 Acetyl-CoA <=> CoA + Acetoacetyl-CoA (R00238, EC 2.3.1.9). Catalysed by acetyl-CoA C-acetyltransferase: AL483_00400, AL483_11940.
2. Acetoacetyl-CoA + Acetyl-CoA => (S)-3-Hydroxy-3-methylglutaryl-CoA. (S)-3-Hydroxy-3-methylglutaryl-CoA + CoA <=> Acetyl-CoA + H2O + Acetoacetyl-CoA (R01978, EC 2.3.3.10). Catalysed by hydroxymethylglutaryl-CoA synthase: AL483_00395.
3. (S)-3-Hydroxy-3-methylglutaryl-CoA => Acetoacetate + Acetyl-CoA. Reaction R01360. No gene is listed for this step.
4. Acetoacetate <=> (R)-3-Hydroxybutanoate. Reaction R01361. No gene is listed for this step.
5. From the product of step 3: Acetoacetate => Acetone. Acetoacetate <=> Acetone + CO2 (R01366, EC 4.1.1.4). Catalysed by acetoacetate decarboxylase: AL483_11335.

[Further reactions]
Succinate <=> Fumarate. Quinone + Succinate <=> Hydroquinone + Fumarate (R02164, EC 1.3.5.1). Catalysed by succinate dehydrogenase flavoprotein subunit: AL483_06125; succinate dehydrogenase iron-sulfur subunit: AL483_06120; succinate dehydrogenase cytochrome b subunit: AL483_06130.
Pyruvate => Acetyl-CoA. Acetyl-CoA + Formate <=> CoA + Pyruvate (R00212, EC 2.3.1.54). Catalysed by formate C-acetyltransferase: AL483_12325.
Pyruvate => (S)-2-Acetolactate. (S)-2-Acetolactate + CO2 <=> 2 Pyruvate (R00226, EC 2.2.1.6). Catalysed by acetolactate synthase I/II/III large subunit: ilvB (AL483_02100); acetolactate synthase I/III small subunit: ilvN (AL483_02095).
(S)-2-Acetolactate => (R)-Acetoin. (S)-2-Acetolactate <=> (R)-Acetoin + CO2 (R02948, EC 4.1.1.5). Catalysed by acetolactate decarboxylase: budA (AL483_00055).
(R)-Acetoin <=> (R,R)-Butane-2,3-diol. (R,R)-Butane-2,3-diol + NAD+ <=> (R)-Acetoin + NADH + H+ (R02946, EC 1.1.1.4). Catalysed by (R,R)-butanediol dehydrogenase / meso-butanediol dehydrogenase / diacetyl reductase: AL483_10535; meso-butanediol dehydrogenase / (S,S)-butanediol dehydrogenase / diacetyl reductase: AL483_09565.
Diacetyl => (R)-Acetoin. (R)-Acetoin + NAD+ <=> Diacetyl + NADH + H+ (R02855, EC 1.1.1.303). Catalysed by (R,R)-butanediol dehydrogenase / meso-butanediol dehydrogenase / diacetyl reductase: AL483_10535; meso-butanediol dehydrogenase / (S,S)-butanediol dehydrogenase / diacetyl reductase: AL483_09565.
Diacetyl => (S)-Acetoin. Diacetyl + NADH + H+ <=> (S)-Acetoin + NAD+ (R09078, EC 1.1.1.304). Catalysed by meso-butanediol dehydrogenase / (S,S)-butanediol dehydrogenase / diacetyl reductase: AL483_09565.
(S)-Acetoin <=> (S,S)-Butane-2,3-diol. (S,S)-Butane-2,3-diol + NAD+ <=> (S)-Acetoin + NADH + H+ (R03707, EC 1.1.1.76). Catalysed by meso-butanediol dehydrogenase / (S,S)-butanediol dehydrogenase / diacetyl reductase: AL483_09565.
Pyruvate => Acetyl-CoA. 2 Reduced ferredoxin + Acetyl-CoA + CO2 + 2 H+ <=> 2 Oxidized ferredoxin + Pyruvate + CoA (R01196, EC 1.2.7.11). Catalysed by 2-oxoglutarate/2-oxoacid ferredoxin oxidoreductase subunit alpha: AL483_05285; 2-oxoglutarate/2-oxoacid ferredoxin oxidoreductase subunit beta: AL483_05280.
Butanal => Butanoyl-CoA. Butanal + CoA + NAD+ <=> Butanoyl-CoA + NADH + H+ (R01172, EC 1.2.1.10). Catalysed by acetaldehyde dehydrogenase / alcohol dehydrogenase: AL483_11645.
Butanoyl-CoA <=> Butanoylphosphate. Butanoyl-CoA + Orthophosphate <=> CoA + Butanoylphosphate (R01174, EC 2.3.1.19). Catalysed by phosphate butyryltransferase: AL483_04220.
Butanoic acid <=> Butanoylphosphate. ATP + Butanoic acid <=> ADP + Butanoylphosphate (R01688, EC 2.7.2.7). Catalysed by butyrate kinase: buk (AL483_04230).
meso-2,3-Butanediol <=> (S)-Acetoin. meso-2,3-Butanediol + NAD+ <=> (S)-Acetoin + NADH + H+ (R10504, EC 1.1.1.-). Catalysed by (R,R)-butanediol dehydrogenase / meso-butanediol dehydrogenase / diacetyl reductase: AL483_10535.
meso-2,3-Butanediol <=> (R)-Acetoin. meso-2,3-Butanediol + NAD+ <=> (R)-Acetoin + NADH + H+ (R10505, EC 1.1.1.-). Catalysed by meso-butanediol dehydrogenase / (S,S)-butanediol dehydrogenase / diacetyl reductase: AL483_09565.

Name of this pathway: Butanoate metabolism - Staphylococcus simulans
KEGG pathway ssif00650
Class: Metabolism > Carbohydrate metabolism
